One subsystem of EMBL GEMs Thermacetogenium phaeum DSM 12270, a genome-scale metabolic model of Thermacetogenium phaeum DSM 12270: 8 reactions and 8 genes.
The model file names no subsystems; reactions are grouped by the subsystem or pathway that their identifiers have in BiGG, VMH, KEGG or MetaCyc, so a group may be only a fragment of its pathway.

reaction | equation | compartment | EC | gene rule | PMID
Quinon:iron(III) oxidoreductase | 2 Fe3+ [extracellular space] + Ubiquinol [cytosol] -> 2 Fe2+ [extracellular space] + 2 H+ [extracellular space] + Ubiquinone [cytosol] | several | - | - | -
Flavodoxin : nadp reductase | 2 Flavodoxin reduced + H+ + NADH + 2 NADP+ <-> 2 Flavodoxin semi oxidized + NAD+ + 2 NADPH | cytosol | - | WP_015050575.1 and WP_015051236.1 | -
NADH dehydrogenase | 3 H+ [cytosol] + NADH [cytosol] + Ubiquinone [cytosol] -> NAD+ [cytosol] + 2 H+ [extracellular space] + Ubiquinol [cytosol] | several | - | WP_015049935.1 or WP_015050918.1 | -
Ferredoxin : nadp reductase | H+ + NADH + 2 NADP+ + Ferredoxin (reduced form 4:2) -> NAD+ + 2 NADPH + Ferredoxin (oxidized form 4:2) | cytosol | - | WP_015050575.1 and WP_015051236.1 | -
Ferredoxin NADPH linked hydrogenase | 2 H2 + NADP+ + Ferredoxin (oxidized form 4:2) <-> 3 H+ + NADPH + Ferredoxin (reduced form 4:2) | cytosol | - | - | -
Ferredoxin NADH linked hydrogenase | 3 H+ + NADH + Ferredoxin (reduced form 4:2) -> 2 H2 + NAD+ + Ferredoxin (oxidized form 4:2) | cytosol | - | WP_015049936.1 and WP_015050575.1 and WP_015051234.1 | -
Rubredoxin oxidoreductase | NADH + 2 Rubredoxin oxidized -> H+ + NAD+ + 2 Rubredoxin reduced | cytosol | - | WP_015050849.1 and WP_015051394.1 | -
Rubredoxin oxygen reductase | 4 H+ + O2 + 4 Rubredoxin reduced -> 2 H2O + 4 Rubredoxin oxidized | cytosol | - | - | -

Subsystem: Energy Metabolism